A KEGG organism pathway
Organism: Borrelia miyamotoi CT14D4 (Prokaryotes > Bacteria > Spirochaetota > Borrelia)
Derived from the reference map by orthology, which does not show that the pathway is active here.

Reactions
  L-Alanine <=> D-Alanine (R00401, EC 5.1.1.1). Catalysed by alanine racemase: RJ61_00760.
  D-Alanine => D-Alanyl-D-alanine. ATP + 2 D-Alanine <=> ADP + Orthophosphate + D-Alanyl-D-alanine (R01150, EC 6.3.2.4). Catalysed by D-alanine-D-alanine ligase: RJ61_00945.
  D-Glutamate => UDP-N-acetylmuramoyl-L-alanyl-D-glutamate. ATP + UDP-N-acetylmuramoyl-L-alanine + D-Glutamate <=> ADP + Orthophosphate + UDP-N-acetylmuramoyl-L-alanyl-D-glutamate (R02783, EC 6.3.2.9). Catalysed by UDP-N-acetylmuramoylalanine--D-glutamate ligase: RJ61_02850.
  L-Glutamate <=> D-Glutamate (R00260, EC 5.1.1.3). Catalysed by glutamate racemase: RJ61_00480.

The pathway described above: D-Amino acid metabolism - Borrelia miyamotoi CT14D4
KEGG pathway bmiy00470
Class: Metabolism > Metabolism of other amino acids
